Target: Plcl1
Organism: Rattus norvegicus (translated from human by orthology)
Identifier: Q62688
Protein name: Inactive phospholipase C-like protein 1

Regulation collected from pathway and interaction resources:
Phosphorylation at Thr94 by Prkaca [PhosphoSite]
Phosphorylation at Ser96 by Prkaca [PhosphoSite]